Organism: Lactococcus lactis 1064-C11
Source: Lactococcus_lactis_1064_C11_PGDB PathoLogic 1.0 (computationally predicted pathway/genome database)

Steps:
1. a 5,10-methylenetetrahydrofolate + 3-methyl-2-oxobutanoate + H2O => 2-dehydropantoate + a tetrahydrofolate (EC 2.1.2.11)
   no enzyme is linked to this step in the database
2. 2-dehydropantoate + NADPH + H+ => (R)-pantoate + NADP+ (EC 1.1.1.169)
   enzyme: 2-dehydropantoate 2-reductase, encoded by panE (PPHIGDPK_00624)
3. β-alanine + (R)-pantoate + ATP => H+ + (R)-pantothenate + diphosphate + AMP (EC 6.3.2.1)
   no enzyme is linked to this step in the database
4. (R)-pantothenate + ATP => H+ + (R)-4'-phosphopantothenate + ADP (EC 2.7.1.33)
   enzyme: Pantothenate kinase, encoded by coaA (PPHIGDPK_02314)

Genes (2): panE, coaA

Pathway name: phosphopantothenate biosynthesis I

Identifier: PANTO-PWY
Synonyms: vitamin B5 biosynthesis
Pathway class: Phosphopantothenate Biosynthesis
Linked pathways: β-alanine -> β Alanine Biosynthesis; (R)-4'-phosphopantothenate -> coenzyme A biosynthesis I (bacteria); L-valine -> L-valine biosynthesis; (R)-4'-phosphopantothenate -> coenzyme A biosynthesis I (bacteria); 3-methyl-2-oxobutanoate -> L-valine biosynthesis
Evidence: computational
